One subsystem of EMBL GEMs Fervidobacterium gondwanense DSM 13020, a genome-scale metabolic model of Fervidobacterium gondwanense DSM 13020: 5 reactions and 4 genes.
The model file names no subsystems; reactions are grouped by the subsystem or pathway that their identifiers have in BiGG, VMH, KEGG or MetaCyc, so a group may be only a fragment of its pathway.

- H2O + NMN -> Phosphate + N Ribosylnicotinamide C11H15N2O5 in the cytosol. Nicotinamide ribonucleotide phosphohydrolase (EC 3.1.3.5), encoded by QO060_RS01775 or surE.
- Phosphate + N Ribosylnicotinamide C11H15N2O5 <-> H+ + Nicotinamide + Alpha-D-Ribose 1-phosphate in the cytosol. Purine nucleoside phosphorylase (EC 2.4.2.1), encoded by QO060_RS01290 or QO060_RS09115.
- H+ + Nicotinate + Alpha-D-Ribose 1-phosphate -> Phosphate + Nicotinate D-ribonucleoside in the cytosol. Nucleotide phosphatase (EC 2.4.2.1), encoded by QO060_RS01290 or QO060_RS09115.
- ATP + Nicotinate D-ribonucleoside -> ADP + H+ + Nicotinate D-ribonucleotide in the cytosol. Nicotinate D-ribonucleotide synthase (ATP) (EC 2.7.1.173), no gene assigned.
- H2O + Nicotinate D-ribonucleotide -> Phosphate + Nicotinate D-ribonucleoside in the cytosol. 5'-nucleotidase (EC 3.1.3.5), encoded by QO060_RS01775 or surE.

Subsystem: NAD Metabolism